Lipid metabolism > lipid degradation > fatty acid degradation > glyoxylate cycle > isocitrate lyase
Brassica napus, MapMan bin assignment (PLAZA 5.0)

Identifier: 5.7.3.6.3
Parent bin: Lipid metabolism > lipid degradation > fatty acid degradation > glyoxylate cycle

Genes assigned to this bin (4):
A05p27010, C05p41690, A03p42440, C03p51920
